XMP biosynthesis via de novo pathway in Bos grunniens

Class: Purine metabolism. Proteins placed by automatic annotation (unreviewed entries).

Sub-pathway: XMP from IMP
Step 1 of 1: IMP dehydrogenase (EC 1.1.1.205). Genes: IMPDH2 (A0A8B9XR07), IMPDH1 (A0A8B9YHE5)
  IMP + NAD(+) + H2O = XMP + NADH + H(+) [RHEA:11708]
